Organism: Leucothrix pacifica. Proteins placed by automatic annotation (unreviewed entries).

Sub-pathway: glutaryl-CoA from L-lysine
Step 6 of 6: dihydrolipoyllysine-residue succinyltransferase (EC 2.3.1.61). Genes: DKW60_07960 (A0A317CJJ9)
  N(6)-[(R)-dihydrolipoyl]-L-lysyl-[protein] + succinyl-CoA = N(6)-[(R)-S(8)-succinyldihydrolipoyl]-L-lysyl-[protein] + CoA [RHEA:15213]

Pathway: L-lysine degradation via saccharopine pathway (amino-acid degradation) in Leucothrix pacifica.
